Organism: Nitrogeniibacter mangrovi. Proteins placed by automatic annotation (unreviewed entries).

Member: thymidylate synthase (EC 2.1.1.45). Genes: thyA (G3580_15525, A0A6C1B7W3)
  dUMP + (6R)-5,10-methylene-5,6,7,8-tetrahydrofolate = 7,8-dihydrofolate + dTMP [RHEA:12104]

Pathway: dTTP biosynthesis (pyrimidine metabolism) in Nitrogeniibacter mangrovi.
